Pathway: Cationic antimicrobial peptide (CAMP) resistance - Thalassotalea psychrophila
KEGG pathway tpsy01503
Organism: Thalassotalea psychrophila (Prokaryotes > Bacteria > other Gammaproteobacteria > Thalassotalea)
Projected from a reference pathway through KEGG orthologs, so not all of it need apply to this organism.
Only part of this genome's gene assignments is listed here.
Class: Human Diseases > Drug resistance: antimicrobial

Cationic antimicrobial peptides (CAMPs) play an important role in host defense against microbial infection and are key components of the innate immune response. These are found among all classes of life ranging from prokaryotes to humans. In addition to the natural peptides, thousands of synthetic variants have been produced. CAMPs weaken the integrity of the bacterial inner and outer membranes and subsequently kill bacterial cells. On the other hand, bacteria have developed a number of mechanisms against CAMPs. These resistance mechanisms include decreased affinity to CAMPs by substitution of anionic cell surface constituents with cationic molecules; biosynthesis and crosslinking of cell envelope components; external trapping mechanisms that bind or neutralize the CAMPs by direct secretion of proteins, or the release of CAMPs binding molecules from the host cell surface; membrane efflux pumps; and production of peptidases.

Interactions and regulation (reference wiring, genes placed by orthology):
- Key: -> activation, -| inhibition, => induced expression, =| repressed expression, --- binding, -+- dissociation, ..> indirect effect, -/- lost interaction, ... state change.
- C18G peptide -> RGQ13_20010 [phoQ]
- RGQ13_20010 [phoQ] -> RGQ13_20005 [phoP]
- Polymyxin B (INN)/Colistin (INN) -> RGQ13_07250 [parS]
- RGQ13_13075 [acrA]/RGQ13_14150 [acrA]/RGQ13_17325 [acrA] --- RGQ13_07190 [acrB]
- the complex of RGQ13_13075 [acrA]/RGQ13_14150 [acrA]/RGQ13_17325 [acrA] + RGQ13_07190 [acrB] --- tolC
- lpxA -> KDO2-lipid A

Genes:
- lpxA (RGQ13_06880): (GenBank) acyl-ACP--UDP-N-acetylglucosamine O-acyltransferase [K00677; EC 2.3.1.129]
- RGQ13_01095: N-acetylmuramoyl-L-alanine amidase [K01448; EC 3.5.1.28]
- RGQ13_13075: efflux RND transporter periplasmic adaptor subunit [K03585]
- RGQ13_14150: efflux RND transporter periplasmic adaptor subunit [K03585]
- RGQ13_17325: efflux RND transporter periplasmic adaptor subunit [K03585]
- RGQ13_00470: thiol:disulfide interchange protein DsbA/DsbL [K03673; EC 1.8.4.15]
- RGQ13_05080: peptidylprolyl isomerase [K03767; EC 5.2.1.8]
- RGQ13_19240: peptidylprolyl isomerase [K03767; EC 5.2.1.8]
- RGQ13_20010: ATP-binding protein [K07637; EC 2.7.13.3]
- RGQ13_00915: ATP-binding protein [K07640; EC 2.7.13.3]
- RGQ13_20005: response regulator transcription factor [K07660]
- tolC (RGQ13_16000): outer membrane protein [K12340]
- RGQ13_07250: ATP-binding protein [K18072; EC 2.7.13.3]
- RGQ13_07190: efflux RND transporter permease subunit [K18138]
- RGQ13_03275: L,D-transpeptidase family protein [K19236]
